A KEGG organism pathway
Organism: Streptococcus cristatus (Prokaryotes > Bacteria > Bacilli > Streptococcus)
Projected from a reference pathway through KEGG orthologs, so not all of it need apply to this organism.

[Reactions]
L-Arginine <=> D-Arginine (R00567, EC 5.1.1.10). Catalysed by amino-acid racemase: I872_00145.
L-Alanine <=> D-Alanine (R00401, EC 5.1.1.1). Catalysed by alanine racemase: alr (I872_01640).
D-Alanine => D-Alanyl-D-alanine. ATP + 2 D-Alanine <=> ADP + Orthophosphate + D-Alanyl-D-alanine (R01150, EC 6.3.2.4). Catalysed by D-alanine-D-alanine ligase: ddl (I872_02215).
D-Alanine => O-D-Alanyl-poly(ribitol phosphate). ATP + D-Alanine + Poly(ribitol phosphate) <=> AMP + Diphosphate + O-D-Alanyl-poly(ribitol phosphate) (R02718, EC 6.1.1.13). Catalysed by D-alanine--poly(phosphoribitol) ligase subunit 1: I872_10410; D-alanine--poly(phosphoribitol) ligase subunit 2: I872_10400.
L-Glutamine <=> D-Glutamine (R00579, EC 5.1.1.10). Catalysed by amino-acid racemase: I872_00145.
D-Glutamate => UDP-N-acetylmuramoyl-L-alanyl-D-glutamate. ATP + UDP-N-acetylmuramoyl-L-alanine + D-Glutamate <=> ADP + Orthophosphate + UDP-N-acetylmuramoyl-L-alanyl-D-glutamate (R02783, EC 6.3.2.9). Catalysed by UDP-N-acetylmuramoylalanine--D-glutamate ligase: murD (I872_07365).
L-Glutamate <=> D-Glutamate (R00260, EC 5.1.1.3). Catalysed by glutamate racemase: I872_07535.
L-Serine <=> D-Serine (R00589, EC 5.1.1.10). Catalysed by amino-acid racemase: I872_00145.
L-Ornithine <=> D-Ornithine (R00672, EC 5.1.1.10). Catalysed by amino-acid racemase: I872_00145.
L-Cysteine <=> D-Cysteine (R00903, EC 5.1.1.10). Catalysed by amino-acid racemase: I872_00145.
meso-2,6-Diaminoheptanedioate => L-Lysine. meso-2,6-Diaminoheptanedioate <=> L-Lysine + CO2 (R00451, EC 4.1.1.20). Catalysed by diaminopimelate decarboxylase: I872_07545.
L-Lysine <=> D-Lysine (R00460, EC 5.1.1.10). Catalysed by amino-acid racemase: I872_00145.

[Compounds on the reference map, across all species]
Pyruvate; L-Glutamate; 2-Oxoglutarate; Oxaloacetate; Glycine; L-Alanine; L-Lysine; L-Aspartate; L-Arginine; L-Glutamine; L-Serine; L-Methionine; L-Ornithine; L-Phenylalanine; Acetaldehyde; L-Cysteine; D-Alanine; Putrescine; L-Histidine; L-Proline; Phenylpyruvate; L-Threonine; D-Glutamate; D-Aspartate; 5-Aminopentanoate; 2,5-Dioxopentanoate; D-Ornithine; N-Acetyl-L-glutamate; LL-2,6-Diaminoheptanedioate; meso-2,6-Diaminoheptanedioate; UDP-N-acetylmuramoyl-L-alanyl-D-glutamate; D-Lysine; D-Serine; D-Proline; D-Arginine; D-Cysteine; D-Glutamine; D-Threonine; D-Methionine; D-Alanyl-D-alanine; 5-Amino-2-oxopentanoic acid; Hydroxyproline; 4-Methylthio-2-oxobutanoic acid; Bacitracin; Cadaverine; D-Lombricine; 5-Oxo-D-proline; D-Phenylalanine; N-Phospho-D-lombricine; 6-Amino-2-oxohexanoate; 2-Amino-4-oxopentanoic acid; cis-4-Hydroxy-D-proline; 1-Pyrroline-2-carboxylate; 5-Guanidino-2-oxopentanoate; 5-D-Glutamyl-D-glutamyl-peptide; (2R,4S)-2,4-Diaminopentanoate; O-D-Alanyl-poly(ribitol phosphate); 1-Pyrroline-4-hydroxy-2-carboxylate; D-Alanyl-alanyl-poly(glycerolphosphate); (2R,5S)-2,5-Diaminohexanoate; N-Acetyl-D-phenylalanine; 2-Amino-5-oxohexanoate; Linatine; 2-Oxo-4-hydroxy-5-aminovalerate; Pyrrole-2-carboxylate; D-Histidine; Staphylopine; (2S)-2-Amino-4-{[(1R)-1-carboxy-2-(1H-imidazol-4-yl)ethyl]amino}butanoate; N-Acetyl-D-glutamate

This pathway is D-Amino acid metabolism - Streptococcus cristatus.
KEGG pathway soi00470
Class: Metabolism > Metabolism of other amino acids

[Related pathways]
Glycolysis / Gluconeogenesis; Citrate cycle (TCA cycle); Alanine, aspartate and glutamate metabolism; Glycine, serine and threonine metabolism; Cysteine and methionine metabolism; Lysine biosynthesis; Lysine degradation; Arginine and proline metabolism; Histidine metabolism; Peptidoglycan biosynthesis; Pyruvate metabolism
